MapMan bin: Protein translocation > mitochondrion > inner mitochondrion membrane TIM translocation system > accessory PAM module > associated co-chaperone component Pam18
Species: Spirodela polyrhiza
Database: MapMan bin assignment (MapMan store resource 545)
Identifier: 23.2.2.6.4
Parent bin: Protein translocation > mitochondrion > inner mitochondrion membrane TIM translocation system > accessory PAM module

Genes assigned to this bin (2):
- spipo22g0032400
- spipo8g0020800
